Organism: Antarcticibacterium flavum JB01H24, genome GCF_006159205.1 (Bacteroidota); 2 of 7 orthologous groups of one pathway present.

- DotF, Type IVB secretion/DNA transfer system protein DotF/IcmG (COG6037): FHG64_RS02160 (WP_139064870.1, 186 aa)
- DotG, Type IVB secretion/DNA transfer system protein DotG/IcmE, contains pentapeptide repeats (COG1357): FHG64_RS16110 (WP_139067350.1, 189 aa), FHG64_RS17835 (WP_139067656.1, 426 aa)
Not found in this genome: DotC (COG6034), DotD (COG6035), DotE (COG6036), DotH (COG6038), DotN (COG6039)

Pathway or system: Type IVB secretion/DNA transfer system.
